Glycine biosynthesis in Aeromicrobium camelliae

Class: Amino-acid biosynthesis. Proteins placed by automatic annotation (unreviewed entries).

Sub-pathway: glycine from L-serine
Step 1 of 1: glycine hydroxymethyltransferase (EC 2.1.2.1). Genes: glyA (EHW97_13515, A0A3N6WM59)
  (6R)-5,10-methylene-5,6,7,8-tetrahydrofolate + glycine + H2O = (6S)-5,6,7,8-tetrahydrofolate + L-serine [RHEA:15481]
